# Chromatin organisation > DNA methylation > ROS1-mediated DNA demethylation > ROS1-recruitment complex > component IDM2/IDM3

Organism: Manihot esculenta
Source: MapMan bin assignment (MapMan store resource 540)

Genes assigned to this bin (2):
- LOC110622479 (increased DNA methylation 2)
- LOC110615171 (increased DNA methylation 3)

Identifier: 12.5.3.2.3
Parent bin: Chromatin organisation > DNA methylation > ROS1-mediated DNA demethylation > ROS1-recruitment complex
